# Vitamin B6 metabolism - Xenorhabdus poinarii
KEGG pathway xpo00750
Organism: Xenorhabdus poinarii (Prokaryotes > Bacteria > Enterobacteria > Xenorhabdus)
The steps and any description are KEGG's general ones. This genome's genes are matched to them by orthology.
Class: Metabolism > Metabolism of cofactors and vitamins

[Pyridoxal phosphate biosynthesis, erythrose-4P => pyridoxal-P (module M00124, complete in this genome)]
1) D-Erythrose 4-phosphate <=> 4-Phospho-D-erythronate. D-Erythrose 4-phosphate + NAD+ + H2O <=> 4-Phospho-D-erythronate + NADH + H+ (R01825, EC 1.2.1.72). Catalysed by D-erythrose 4-phosphate dehydrogenase: epd (XPG1_0286).
2) 4-Phospho-D-erythronate <=> 2-Oxo-3-hydroxy-4-phosphobutanoate. 4-Phospho-D-erythronate + NAD+ <=> 2-Oxo-3-hydroxy-4-phosphobutanoate + NADH + H+ (R04210, EC 1.1.1.290). Catalysed by erythronate-4-phosphate dehydrogenase: pdxB (XPG1_1201).
3) 2-Oxo-3-hydroxy-4-phosphobutanoate <=> O-Phospho-4-hydroxy-L-threonine. O-Phospho-4-hydroxy-L-threonine + 2-Oxoglutarate <=> 2-Oxo-3-hydroxy-4-phosphobutanoate + L-Glutamate (R05085, EC 2.6.1.52). Catalysed by phosphoserine aminotransferase: serC (XPG1_2205).
4) O-Phospho-4-hydroxy-L-threonine => 2-Amino-3-oxo-4-phosphonooxybutyrate. O-Phospho-4-hydroxy-L-threonine + NAD+ <=> 2-Amino-3-oxo-4-phosphonooxybutyrate + NADH + H+ (R05681, EC 1.1.1.262). Catalysed by 4-hydroxythreonine-4-phosphate dehydrogenase: pdxA (XPG1_3379).
5) 2-Amino-3-oxo-4-phosphonooxybutyrate => 3-Amino-2-oxopropyl phosphate. 2-Amino-3-oxo-4-phosphonooxybutyrate <=> 3-Amino-2-oxopropyl phosphate + CO2 (R07406, EC 1.1.1.262). Catalysed by 4-hydroxythreonine-4-phosphate dehydrogenase: pdxA.
6) 3-Amino-2-oxopropyl phosphate => Pyridoxine phosphate. 3-Amino-2-oxopropyl phosphate + 1-Deoxy-D-xylulose 5-phosphate <=> Pyridoxine phosphate + Orthophosphate + 2 H2O (R05838, EC 2.6.99.2). Catalysed by pyridoxine 5-phosphate synthase: pdxJ (XPG1_0991).
7) Pyridoxine phosphate => Pyridoxal phosphate. Pyridoxine phosphate + Oxygen <=> Hydrogen peroxide + Pyridoxal phosphate (R00278, EC 1.4.3.5). Catalysed by pyridoxamine 5'-phosphate oxidase: pdxH (XPG1_1589).

[Further reactions]
* O-Phospho-4-hydroxy-L-threonine => 4-Hydroxy-L-threonine. O-Phospho-4-hydroxy-L-threonine + H2O <=> 4-Hydroxy-L-threonine + Orthophosphate (R05086, EC 4.2.3.1). Catalysed by threonine synthase: thrC (XPG1_2817).
* Pyridoxal => Pyridoxal phosphate. ATP + Pyridoxal <=> ADP + Pyridoxal phosphate (R00174, EC 2.7.1.35). Catalysed by pyridoxine kinase: pdxY (XPG1_1591).
* Pyridoxal phosphate => Pyridoxal. Pyridoxal phosphate + H2O <=> Pyridoxal + Orthophosphate (R00173, EC 3.1.3.74). Catalysed by pyridoxal phosphatase: ybhA (XPG1_2328); sugar-phosphatase / pyridoxal phosphatase: XPG1_3448.
* Pyridoxine <=> Pyridoxal. Pyridoxine + Oxygen <=> Pyridoxal + Hydrogen peroxide (R01711, EC 1.4.3.5). Catalysed by pyridoxamine 5'-phosphate oxidase: pdxH.
* Pyridoxine => Pyridoxine phosphate. ATP + Pyridoxine <=> ADP + Pyridoxine phosphate (R01909, EC 2.7.1.35). Catalysed by pyridoxine kinase: pdxY.
* Pyridoxine phosphate => Pyridoxine. Pyridoxine + Orthophosphate <=> Pyridoxine phosphate + H2O (R01911, EC 3.1.3.74). Catalysed by sugar-phosphatase / pyridoxal phosphatase: XPG1_3448.
* Pyridoxamine phosphate => Pyridoxal phosphate. Pyridoxamine phosphate + H2O + Oxygen <=> Pyridoxal phosphate + Ammonia + Hydrogen peroxide (R00277, EC 1.4.3.5). Catalysed by pyridoxamine 5'-phosphate oxidase: pdxH.
* Pyridoxamine <=> Pyridoxal. Pyridoxamine + H2O + Oxygen <=> Pyridoxal + Ammonia + Hydrogen peroxide (R01710, EC 1.4.3.5). Catalysed by pyridoxamine 5'-phosphate oxidase: pdxH.
* Pyridoxamine => Pyridoxamine phosphate. ATP + Pyridoxamine <=> ADP + Pyridoxamine phosphate (R02493, EC 2.7.1.35). Catalysed by pyridoxine kinase: pdxY.

[Modules complete in this genome]
* Pyridoxal phosphate biosynthesis, erythrose-4P => pyridoxal-P (M00124)
